Pathway: Base excision repair - Janibacter melonis
KEGG pathway jme03410
Organism: Janibacter melonis (Prokaryotes > Bacteria > Actinomycetota > Janibacter)
Derived from the reference map by orthology, which does not show that the pathway is active here.
Class: Genetic Information Processing > Replication and repair

Base excision repair (BER) is the predominant DNA damage repair pathway for the processing of small base lesions, derived from oxidation and alkylation damages. BER is normally defined as DNA repair initiated by lesion-specific DNA glycosylases and completed by either of the two sub-pathways: short-patch BER where only one nucleotide is replaced and long-patch BER where 2-13 nucleotides are replaced. Each sub-pathway of BER relies on the formation of protein complexes that assemble at the site of the DNA lesion and facilitate repair in a coordinated fashion. This process of complex formation appears to provide an increase in specificity and efficiency to the BER pathway, thereby facilitating the maintenance of genome integrity by preventing the accumulation of highly toxic repair intermediates.

Genes
- nth (EEW87_002275): endonuclease III [K10773; EC 3.2.2.-, 4.2.99.18]
- EEW87_013240: uracil-DNA glycosylase [K03648; EC 3.2.2.27]
- EEW87_002790: A/G-specific adenine glycosylase [K03575; EC 3.2.2.31]
- EEW87_006240: DNA-3-methyladenine glycosylase [K03652; EC 3.2.2.21]
- mutM (EEW87_010040): bifunctional DNA-formamidopyrimidine glycosylase/DNA-(apurinic or apyrimidinic site) lyase [K10563; EC 3.2.2.23, 4.2.99.18]
- EEW87_015945: Fpg/Nei family DNA glycosylase [K10563; EC 3.2.2.23, 4.2.99.18]
- EEW87_002745: Fpg/Nei family DNA glycosylase [K05522; EC 3.2.2.-, 4.2.99.18]
- EEW87_005400: Fpg/Nei family DNA glycosylase [K05522; EC 3.2.2.-, 4.2.99.18]
- EEW87_012440: Fpg/Nei family DNA glycosylase [K05522; EC 3.2.2.-, 4.2.99.18]
- EEW87_009205: hypothetical protein [K13529; EC 3.2.2.21]
- EEW87_012045: DNA-3-methyladenine glycosylase I [K01246; EC 3.2.2.20]
- EEW87_003455: uracil-DNA glycosylase [K21929; EC 3.2.2.27]
- xth (EEW87_001005): exodeoxyribonuclease III [K01142; EC 3.1.11.2]
- EEW87_015890: exodeoxyribonuclease III [K01142; EC 3.1.11.2]
- polA (EEW87_006745): DNA polymerase I [K02335; EC 2.7.7.7]
- ligA (EEW87_010310): NAD-dependent DNA ligase LigA [K01972; EC 6.5.1.2]
